Propanoate degradation in Agromyces mariniharenae

Class: Organic acid metabolism. Proteins placed by automatic annotation (unreviewed entries).

Member: aconitate hydratase (EC 4.2.1.3). Genes: acnA (FYC51_16380, A0A5S4UVX9)
  citrate = D-threo-isocitrate [RHEA:10336]
Member: methylisocitrate lyase (EC 4.1.3.30). Genes: prpB (FYC51_06970, A0A5S4V6D9)
  (2S,3R)-3-hydroxybutane-1,2,3-tricarboxylate = pyruvate + succinate [RHEA:16809]
Member: 3-isopropylmalate dehydratase (EC 4.2.1.33). Genes: leuC (FYC51_15555, A0A5S4UUD0)
  (2R,3S)-3-isopropylmalate = (2S)-2-isopropylmalate [RHEA:32287]
